49283.16 (emmamglass/ProbioticsAndWomensHealth): genome-scale metabolic model of Paenibacillus thiaminolyticus
File 49283.16.sbml in the GitHub repository emmamglass/ProbioticsAndWomensHealth.

The model has 1469 reactions, 1553 metabolites and 1774 genes. Metabolites by compartment: cytosol 1508, extracellular 45.
The model file names no subsystems; reactions are grouped by the subsystem or pathway that their identifiers have in BiGG, VMH, KEGG or MetaCyc, so a group may be only a fragment of its pathway.

Subsystems (reactions, genes):
- Reactions with no subsystem: 113, 296
- Purine metabolism: 88, 153
- Pyrimidine metabolism: 74, 83
- Porphyrin and chlorophyll metabolism: 46, 73
- Exchange and demand reactions: 46, 0
- Fatty acid biosynthesis: 42, 44
- Cysteine and methionine metabolism: 38, 55
- Arginine and proline metabolism: 37, 66
- Transport: 36, 0
- Glycine, serine and threonine metabolism: 31, 59
- Glycolysis / Gluconeogenesis: 31, 74
- Metabolism of xenobiotics by cytochrome P450: 29, 5
- Amino sugar and nucleotide sugar metabolism: 27, 49
- Pentose phosphate pathway: 24, 55
- Galactose metabolism: 23, 27
- Alanine, aspartate and glutamate metabolism: 22, 42
- Ubiquinone and other terpenoid-quinone biosynthesis: 21, 44
- Phenylalanine metabolism: 20, 47
- Fatty acid elongation: 20, 12
- Glycerophospholipid metabolism: 19, 37
- Pentose and glucuronate interconversions: 19, 28
- Nicotinate and nicotinamide metabolism: 19, 37
- Phenylalanine, tyrosine and tryptophan biosynthesis: 19, 29
- Valine, leucine and isoleucine degradation: 18, 28
- Starch and sucrose metabolism: 17, 38
- Tryptophan metabolism: 17, 25
- Fructose and mannose metabolism: 17, 26
- Folate biosynthesis: 17, 21
- Valine, leucine and isoleucine biosynthesis: 16, 17
- Histidine metabolism: 15, 21
- One carbon pool by folate: 15, 18
- Tyrosine metabolism: 15, 14
- Pantothenate and CoA biosynthesis: 14, 20
- Glycerolipid metabolism: 14, 34
- Pyruvate metabolism: 14, 42
- Lysine biosynthesis: 14, 33
- Chlorocyclohexane and chlorobenzene degradation: 12, 9
- Citrate cycle (TCA cycle): 12, 26
- Thiamine metabolism: 12, 21
- Terpenoid backbone biosynthesis: 12, 17
- Propanoate metabolism: 12, 20
- Riboflavin metabolism: 12, 19
- Methane metabolism: 11, 15
- Glyoxylate and dicarboxylate metabolism: 11, 32
- Biosynthesis of unsaturated fatty acids: 11, 19
- Drug metabolism - other enzymes: 10, 16
- Inositol phosphate metabolism: 10, 28
- Fatty Acid Degradation: 9, 18
- Limonene and pinene degradation: 9, 11
- Nitrogen metabolism: 9, 29
- Selenocompound metabolism: 9, 35
- Aminobenzoate degradation: 9, 13
- Benzoate degradation: 8, 21
- Sulfur metabolism: 8, 13
- Chloroalkane and chloroalkene degradation: 8, 11
- Vitamin B6 metabolism: 8, 8
- Caffeine metabolism: 8, 1
- Biosynthesis of 12-, 14- and 16-membered macrolides: 7, 7
- Streptomycin biosynthesis: 7, 42
- beta-Alanine metabolism: 7, 12
- Butanoate metabolism: 7, 9
- Biotin metabolism: 7, 10
- Ascorbate and aldarate metabolism: 7, 16
- Steroid hormone biosynthesis: 7, 3
- Peptidoglycan biosynthesis: 6, 22
- Glutathione metabolism: 6, 10
- Glucosinolate biosynthesis: 6, 1
- Steroid degradation: 5, 5
- Cyanoamino acid metabolism: 5, 11
- Drug metabolism - cytochrome P450: 5, 5
- Phenylpropanoid biosynthesis: 4, 12
- Toluene degradation: 4, 4
- Geraniol degradation: 4, 4
- D-Glutamine and D-glutamate metabolism: 4, 6
- Lysine degradation: 4, 5
- Sphingolipid metabolism: 4, 14
- Biosynthesis of type II polyketide products: 4, 3
- Styrene degradation: 4, 8
- Nitrotoluene degradation: 4, 2
- Lipopolysaccharide biosynthesis: 4, 3
- Primary bile acid biosynthesis: 4, 1
- Fluorobenzoate degradation: 3, 4
- fatty acid beta-oxidation II (peroxisome): 3, 5
- D-Alanine metabolism: 3, 13
- Lipoic acid metabolism: 3, 4
- Monoterpenoid biosynthesis: 3, 1
- Synthesis and degradation of ketone bodies: 3, 5
- alpha-Linolenic acid metabolism: 3, 1
- Carotenoid biosynthesis: 3, 2
- molybdenum cofactor biosynthesis: 2, 8
- Biosynthesis of siderophore group nonribosomal peptides: 2, 2
- Carbon fixation in photosynthetic organisms: 2, 5
- Caprolactam degradation: 2, 13
- D-Arginine and D-ornithine metabolism: 2, 1
- Butirosin and neomycin biosynthesis: 2, 4
- Taurine and hypotaurine metabolism: 2, 7
- Naphthalene degradation: 2, 2
- Penicillin and cephalosporin biosynthesis: 2, 4
- Arachidonic acid metabolism: 2, 1
- Phosphonate and phosphinate metabolism: 2, 3
- Sesquiterpenoid and triterpenoid biosynthesis: 2, 1
- Xylene degradation: 2, 2
- Aminoacyl-tRNA biosynthesis: 2, 4
- unsaturated, even numbered fatty acid beta-oxidation: 1, 2
- acetyl-CoA fermentation to butanoate II: 1, 6
- pyruvate fermentation to acetate and lactate I: 1, 13
- superpathway of cytosolic glycolysis (plants), pyruvate dehydrogenase and TCA cycle: 1, 7
- superpathway of seleno-compound metabolism: 1, 4
- Biosynthesis of ansamycins: 1, 3
- beta-alanine biosynthesis II: 1, 2
- lactose degradation II: 1, 5
- glycerol degradation V: 1, 9
- Ether lipid metabolism: 1, 3
- base-degraded thiamine salvage: 1, 1
- enterobacterial common antigen biosynthesis: 1, 1
- Retinol metabolism: 1, 1
- C5-Branched dibasic acid metabolism: 1, 4
- Ethylbenzene degradation: 1, 1
- cyanate degradation: 1, 5
- N-Glycan biosynthesis: 1, 4
- citrate lyase activation: 1, 1
- Glycosphingolipid biosynthesis - ganglio series: 1, 3
- Clavulanic acid biosynthesis: 1, 1
- trehalose degradation I (low osmolarity): 1, 2
- Isoflavonoid biosynthesis: 1, 1
- S-methyl-5'-thioadenosine degradation III: 1, 3
- nylon-6 oligomer degradation: 1, 2
- Polycyclic aromatic hydrocarbon degradation: 1, 2
- Carbon fixation pathways in prokaryotes: 1, 1
- ribose phosphorylation: 1, 1
- vancomycin resistance I: 1, 1
- Polyketide sugar unit biosynthesis: 1, 1
- L-lysine biosynthesis I: 1, 0
- nitrate reduction I (denitrification): 1, 0
- iron reduction and absorption: 1, 0
- L-methionine biosynthesis IV (archaea): 1, 0
- 1,3-propanediol biosynthesis (engineered): 1, 0

Biomass reaction Biomass Reaction: 0.4 Protein biosynthesis + 0.15 RNA transcription + 0.05 DNA replication + 0.05 Lipid + 0.2 Cofactor Pool + 20 H2O + 20 ATP => Biomass + 20 ADP + 20 Phosphate